Fatty acid biosynthesis in Pontixanthobacter gangjinensis

Class: Lipid metabolism. Proteins placed by automatic annotation (unreviewed entries).

Member: enoyl-[acyl-carrier-protein] reductase (NADH) (EC 1.3.1.9). Genes: fabI (GRI36_01915, A0A6I4SIU2)
  a 2,3-saturated acyl-[ACP] + NAD(+) = a (2E)-enoyl-[ACP] + NADH + H(+) [RHEA:10240]
Member: beta-ketoacyl-[acyl-carrier-protein] synthase III (EC 2.3.1.180). Genes: fabH (GRI36_06630, A0A6I4SLJ8)
  malonyl-[ACP] + acetyl-CoA + H(+) = 3-oxobutanoyl-[ACP] + CO2 + CoA [RHEA:12080]
Member: 3-oxoacyl-[acyl-carrier-protein] reductase (EC 1.1.1.100). Genes: fabG (GRI36_07830, A0A6I4SM40)
  a (3R)-hydroxyacyl-[ACP] + NADP(+) = a 3-oxoacyl-[ACP] + NADPH + H(+) [RHEA:17397]
Member: beta-ketoacyl-[acyl-carrier-protein] synthase I (EC 2.3.1.41); beta-ketoacyl-[acyl-carrier-protein] synthase II (EC 2.3.1.179). Genes: fabF (GRI36_10500, A0A6I4SN32)
  a fatty acyl-[ACP] + malonyl-[ACP] + H(+) = a 3-oxoacyl-[ACP] + holo-[ACP] + CO2 [RHEA:22836]
  (9Z)-hexadecenoyl-[ACP] + malonyl-[ACP] + H(+) = 3-oxo-(11Z)-octadecenoyl-[ACP] + holo-[ACP] + CO2 [RHEA:55040]
Other members. Genes: GRI36_10890 (A0A6I4SNL0), acpP (GRI36_10505, A0A6I4SS31)
